EMBL GEMs Propionimicrobium lymphophilum DSM 4903: Vitamins and Cofactor Biosynthesis
Organism: Propionimicrobium lymphophilum DSM 4903
4 reactions and 3 genes.
The model file names no subsystems; reactions are grouped by the subsystem or pathway that their identifiers have in BiGG, VMH, KEGG or MetaCyc, so a group may be only a fragment of its pathway.

1. Acyl Carrier Protein Synthase, EC 3.6.1.-
   Coenzyme A + H2O -> 2 H+ + Pantetheine 4'-phosphate + Adenosine 3',5'-bisphosphate  (cytosol)
   Genes: WP_051176509.1

2. 2C-methyl-D-erythritol 2,4 cyclodiphosphate dehydratase
   2-C-methyl-D-erythritol 2,4-cyclodiphosphate + H+ + Ferredoxin (reduced form 4:2) -> 1-hydroxy-2-methyl-2-(E)-butenyl 4-diphosphate + H2O + Ferredoxin (oxidized form 4:2)  (cytosol)
   Genes: WP_028822390.1

3. 5,10-methylenetetrahydrofolate reductase (FADH2), EC 1.7.99.5
   Flavin adenine dinucleotide reduced + H+ + 5,10-Methylenetetrahydrofolate -> 5-Methyltetrahydrofolate + Flavin adenine dinucleotide oxidized  (cytosol)

4. Phosphopantothenate-cysteine ligase, EC 6.3.2.5
   D-4'-Phosphopantothenate + CTP + L-Cysteine -> N-((R)-4-Phosphopantothenoyl)-L-cysteine + CDP + H+ + Phosphate  (cytosol)
   Genes: WP_036916258.1

Genes: WP_051176509.1, WP_028822390.1, WP_036916258.1